One subsystem of AGORA2 Paraclostridium bifermentans MGYG HGUT 00024, a genome-scale metabolic model of Paraclostridium bifermentans MGYG HGUT 00024, version 2.01: 15 reactions and 1 gene.
Reactions are grouped by the subsystem they have in other AGORA2 strains.

reaction | equation | compartment | EC | gene rule | PMID
Chorismate pyruvate lyase | chorismate => 4-hydroxybenzoate + Pyruvate | cytoplasm | 4.1.3.40 | - | -
Hydroxybenzoate octaprenyltransferase | 4-hydroxybenzoate + all-trans-Octaprenyl diphosphate => 3-Octaprenyl-4-hydroxybenzoate + Diphosphate | cytoplasm | 2.5.1.39 | - | -
Octaprenyl-hydroxybenzoate decarboxylase | 3-Octaprenyl-4-hydroxybenzoate + H+ => 2-Octaprenylphenol + CO2 | cytoplasm | 4.1.1.- | - | -
2-Octaprenylphenol hydroxylase (anaerobic) | 2-Octaprenylphenol + 2 ATP + 3 H2O + NAD+ => 2-Octaprenyl-6-hydroxyphenol + 2 ADP + 3 H+ + NADH + 2 phosphate | cytoplasm | - | - | -
2-octaprenyl-6-hydroxyphenol methylase | 2-Octaprenyl-6-hydroxyphenol + S-Adenosyl-L-methionine => 2-Octaprenyl-6-methoxyphenol + S-Adenosyl-L-homocysteine + H+ | cytoplasm | 2.1.1.222, 2.1.1.64 | - | -
2-octaprenyl-6-methoxyphenol hydroxylase (anaerobic) | 2-Octaprenyl-6-methoxyphenol + 2 ATP + 3 H2O + NAD+ => 2-Octaprenyl-6-methoxy-1,4-benzoquinol + 2 ADP + 3 H+ + NADH + 2 phosphate | cytoplasm | 1.14.13.- | - | -
2-Octaprenyl-6-methoxy-benzoquinol methylase | 2-Octaprenyl-6-methoxy-1,4-benzoquinol + S-Adenosyl-L-methionine => 2-Octaprenyl-3-methyl-6-methoxy- 1,4-benzoquinol + S-Adenosyl-L-homocysteine + H+ | cytoplasm | 2.1.1.201 | - | -
2-Octaprenyl-3-methyl-6-methoxy-1,4-benzoquinol hydroxylase (anaerobic) | 2-Octaprenyl-3-methyl-6-methoxy- 1,4-benzoquinol + 2 ATP + 3 H2O + NAD+ => 2-Octaprenyl-3-methyl-5-hydroxy-6-methoxy-1,4-benzoquinol + 2 ADP + 3 H+ + NADH + 2 phosphate | cytoplasm | 1.14.13.- | - | -
3-Dimethylubiquinonol 3-methyltransferase | 2-Octaprenyl-3-methyl-5-hydroxy-6-methoxy-1,4-benzoquinol + S-Adenosyl-L-methionine => S-Adenosyl-L-homocysteine + H+ + Ubiquinol-8 | cytoplasm | 2.1.1.64 | - | -
S-adenosylmethione:2-demthylmenaquinone methyltransferase (menaquinone 7), reversed | S-Adenosyl-L-homocysteine + H+ + Menaquinone 7 => 2-Demethylmenaquinone 7 + S-Adenosyl-L-methionine | cytoplasm | 2.1.1.163 | - | -
1,4-dihydroxy-2-naphthoate polyprenyltransferase | 2-Demethylmenaquinone 7 + CO2 + NADH + Diphosphate => 1,4-Dihydroxy-2-naphthoate + all-trans-Heptaprenyl diphosphate + NAD+ | cytoplasm | 2.5.1.74 | - | -
1,4-dihydroxy-2-naphthoate octaprenyltransferase | 1,4-Dihydroxy-2-naphthoate + H+ + all-trans-Octaprenyl diphosphate => 2-Demethylmenaquinol 8 + CO2 + Diphosphate | cytoplasm | 2.5.1.74 | - | -
S-adenosylmethione:2-demthylmenaquinole methyltransferase (menaquinone 8) | 2-Demethylmenaquinol 8 + S-Adenosyl-L-methionine => S-Adenosyl-L-homocysteine + H+ + Menaquinol 8 | cytoplasm | 2.1.1.163 | - | -
2-heptaprenyl-1,4-naphthoquinone methyltransferase (EC 2.1.1.163) | S-Adenosyl-L-methionine + Demethylphylloquinone <=> S-Adenosyl-L-homocysteine + H+ + phylloquinone | cytoplasm | 2.1.1.- | Paraclostridium_bifermentans_MGYG_HGUT_00024__.RAST.CDS.2800 | -
S-adenosylmethione:2-demthylmenaquinone methyltransferase (menaquinone 8) | 2-Demethylmenaquinone 8 + S-Adenosyl-L-methionine => S-Adenosyl-L-homocysteine + H+ + Menaquinone 8 | cytoplasm | - | Paraclostridium_bifermentans_MGYG_HGUT_00024__.RAST.CDS.2800 | -

Subsystem: Ubiquinone and other terpenoid-quinone biosynthesis